ODF1: predicted functional interactions
Reactome functional interaction network. Organism: Homo sapiens.

ODF1 has a predicted functional interaction (classifier score) with SPAG4 (0.89), SPATA20 (0.91).